Tetrahydrofolate biosynthesis in Thermoactinomyces intermedius

Class: Cofactor biosynthesis. Proteins placed by automatic annotation (unreviewed entries).

Sub-pathway: 2-amino-4-hydroxy-6-hydroxymethyl-7,8-dihydropteridine diphosphate from 7,8-dihydroneopterin triphosphate
Step 3 of 4: dihydroneopterin aldolase (EC 4.1.2.25). Genes: folB (I8U20_09710, A0A8I1DF24)
  7,8-dihydroneopterin = 6-hydroxymethyl-7,8-dihydropterin + glycolaldehyde [RHEA:10540]
Step 4 of 4: 2-amino-4-hydroxy-6-hydroxymethyldihydropteridine diphosphokinase (EC 2.7.6.3). Genes: folK (I8U20_09715, A0A8I1DFI7)
  6-hydroxymethyl-7,8-dihydropterin + ATP = (7,8-dihydropterin-6-yl)methyl diphosphate + AMP + H(+) [RHEA:11412]

Sub-pathway: 7,8-dihydrofolate from 2-amino-4-hydroxy-6-hydroxymethyl-7,8-dihydropteridine diphosphate and 4-aminobenzoate
Step 1 of 2: dihydropteroate synthase (EC 2.5.1.15). Genes: folP (I8U20_09705, A0A8I1DCK6)
  (7,8-dihydropterin-6-yl)methyl diphosphate + 4-aminobenzoate = 7,8-dihydropteroate + diphosphate [RHEA:19949]
